# Penicillin and cephalosporin biosynthesis - Pseudomonas nitroreducens
KEGG pathway pnt00311
Organism: Pseudomonas nitroreducens (Prokaryotes > Bacteria > other Gammaproteobacteria > Pseudomonas)
The steps and any description are KEGG's general ones. This genome's genes are matched to them by orthology.
Class: Metabolism > Biosynthesis of other secondary metabolites

[Reactions]
- Penicillin => 6-Aminopenicillanate. Penicillin + H2O <=> Carboxylate + 6-Aminopenicillanate (R02170, EC 3.5.1.11). Catalysed by penicillin G amidase: G5B91_30920.

[Other genes on the map]
- G5B91_14815: peptidase C45 [K19200]
